2799636.3 (emmamglass/ProbioticsAndWomensHealth): Tryptophan metabolism
Organism: Catonella massiliensis
6 reactions and 7 genes.
The model file names no subsystems; reactions are grouped by the subsystem or pathway that their identifiers have in BiGG, VMH, KEGG or MetaCyc, so a group may be only a fragment of its pathway.
Identifiers like aarg:Aargi30884_10040 are KEGG genes, often of other species, which seem to stand in for this genome's matching genes.

reaction | equation | compartment | EC | gene rule | PMID
5-Hydroxyindoleacetaldehyde:NAD+ oxidoreductase | 5-Hydroxyindoleacetaldehyde + H2O + NAD <=> 5-Hydroxyindoleacetate + NADH + 2 H+ | cytosol | 1.2.1.3 | aarg:Aargi30884_10040 or cbla:CBLAS_0428 | -
Indole-3-acetaldehyde:NAD+ oxidoreductase | Indoleacetaldehyde + H2O + NAD <=> Indoleacetate + NADH + 2 H+ | cytosol | 1.2.1.3 | aarg:Aargi30884_10040 or cbla:CBLAS_0428 | -
2-Aminomuconate Aminohydrolase | o-Aminomuconate + H2O => 4-Oxalocrotonate + NH3 | cytosol | 3.5.99.5 | rhd:R2APBS1_1169 | -
Indole Acetamide Hydrolase | Indole-3-acetamide + H2O => NH3 + Indoleacetate | cytosol | 3.5.1.4 | lagg:B0E33_10030 or fbt:D770_25305 | -
Acetyl-CoA:aralkylamine N-acetyltransferase | Serotonin + Acetyl-CoA => N-Acetylserotonin + CoA + H+ | cytosol | 2.3.1.87 | vbc:C5Q97_12290 | -
Hydorogen-peroxide:hydrogen-peroxide oxidoreductase | 2 3-Hydroxyanthranilate + 4 O2 => 2 O2- + Cinnavalininate + 2 H2O2 + 2 H+ | cytosol | 1.11.1.21, 1.11.1.6 | rsa:RSal33209_0845 | -

Genes: aarg:Aargi30884_10040, cbla:CBLAS_0428, rhd:R2APBS1_1169, lagg:B0E33_10030, fbt:D770_25305, vbc:C5Q97_12290, rsa:RSal33209_0845